A KEGG organism pathway
Organism: Methanobacterium formicicum BRM9 (Prokaryotes > Archaea > Methanobacteriota > Methanobacterium)
Projected from a reference pathway through KEGG orthologs, so not all of it need apply to this organism.

[Reaction sequence 1]
1. Acetyl-CoA => Pyruvate. 2 Reduced ferredoxin + Acetyl-CoA + CO2 + 2 H+ <=> 2 Oxidized ferredoxin + Pyruvate + CoA (R01196, EC 1.2.7.1, 1.2.7.11). Catalysed by pyruvate ferredoxin oxidoreductase alpha subunit: porA (BRM9_0771); pyruvate ferredoxin oxidoreductase beta subunit: porB (BRM9_0772); pyruvate ferredoxin oxidoreductase delta subunit: porD (BRM9_0770); pyruvate ferredoxin oxidoreductase gamma subunit: porC (BRM9_0769); 2-oxoglutarate/2-oxoacid ferredoxin oxidoreductase subunit alpha: korA (BRM9_2084), BRM9_2122; 2-oxoglutarate/2-oxoacid ferredoxin oxidoreductase subunit beta: korB (BRM9_2083), BRM9_2121.
2. Pyruvate => Oxaloacetate. ATP + Pyruvate + HCO3- <=> ADP + Orthophosphate + Oxaloacetate (R00344, EC 6.4.1.1). Catalysed by pyruvate carboxylase subunit A: pycA (BRM9_0410); pyruvate carboxylase subunit B: pycB (BRM9_0885).
3. Oxaloacetate => (S)-Malate. (S)-Malate + NAD+ <=> Oxaloacetate + NADH + H+ (R00342, EC 1.1.1.37). Catalysed by malate dehydrogenase: mdh (BRM9_0641).
4. (S)-Malate <=> Fumarate. (S)-Malate <=> Fumarate + H2O (R01082, EC 4.2.1.2). Catalysed by fumarate hydratase subunit alpha: fumA2 (BRM9_0775), fumA3 (BRM9_0829); fumarate hydratase subunit beta: fumA4 (BRM9_0900), fumA1 (BRM9_0439).
5. Fumarate <=> Succinate. Fumarate + Coenzyme M + Coenzyme B <=> Succinate + Coenzyme M 7-mercaptoheptanoylthreonine-phosphate heterodisulfide (R10660, EC 1.3.4.1). Catalysed by fumarate reductase (CoM/CoB) subunit A: sdhA (BRM9_0092); fumarate reductase (CoM/CoB) subunit B: sdhB (BRM9_0542).
6. Succinate => Succinyl-CoA. ATP + Succinate + CoA <=> ADP + Orthophosphate + Succinyl-CoA (R00405, EC 6.2.1.5). Catalysed by succinyl-CoA synthetase alpha subunit: sucD (BRM9_0581); succinyl-CoA synthetase beta subunit: sucC (BRM9_2081).
7. Succinyl-CoA => 2-Oxoglutarate. 2 Reduced ferredoxin + Succinyl-CoA + CO2 + 2 H+ <=> 2 Oxidized ferredoxin + 2-Oxoglutarate + CoA (R01197, EC 1.2.7.11, 1.2.7.3). Catalysed by 2-oxoglutarate/2-oxoacid ferredoxin oxidoreductase subunit alpha: korA, BRM9_2122; 2-oxoglutarate/2-oxoacid ferredoxin oxidoreductase subunit beta: korB, BRM9_2121; 2-oxoglutarate ferredoxin oxidoreductase subunit delta: korD (BRM9_2085); 2-oxoglutarate ferredoxin oxidoreductase subunit gamma: korC (BRM9_2082).

[Further reactions]
* Acetoacetyl-CoA => Acetyl-CoA. 2 Acetyl-CoA <=> CoA + Acetoacetyl-CoA (R00238, EC 2.3.1.9). Catalysed by acetyl-CoA C-acetyltransferase: BRM9_1452.
* Pyruvate => Phosphoenolpyruvate. ATP + Pyruvate + H2O <=> AMP + Phosphoenolpyruvate + Orthophosphate (R00199, EC 2.7.9.2). Catalysed by pyruvate, water dikinase: ppsA1 (BRM9_0902), ppsA2 (BRM9_1511).
* CO2 => CO. CO + H2O + 2 Oxidized ferredoxin <=> CO2 + 2 Reduced ferredoxin + 2 H+ (R07157, EC 1.2.7.4). Catalysed by anaerobic carbon-monoxide dehydrogenase iron sulfur subunit: porE (BRM9_0773), porF (BRM9_0774).
* CO + 5-Methyltetrahydrofolate => Acetyl-CoA + Tetrahydrofolate. Tetrahydrofolate + Acetyl-CoA <=> 5-Methyltetrahydrofolate + CoA + CO (R10243, EC 2.1.1.258, 2.3.1.169). Catalysed by acetyl-CoA decarbonylase/synthase, CODH/ACS complex subunit delta: cdhD (BRM9_0797); acetyl-CoA decarbonylase/synthase, CODH/ACS complex subunit gamma: cdhE (BRM9_0796).
* Acetate => Acetyl-CoA. ATP + Acetate + CoA <=> AMP + Diphosphate + Acetyl-CoA (R00235, EC 6.2.1.1). Catalysed by acetyl-CoA synthetase: acsA1 (BRM9_0010), acsA3 (BRM9_1256), acsA4 (BRM9_2126), acsA2 (BRM9_0697).

[Compounds on the reference map, across all species]
CO2; Pyruvate; Acetyl-CoA; 2-Oxoglutarate; Acetate; Oxaloacetate; Succinate; Glyoxylate; Formate; Phosphoenolpyruvate; Malonyl-CoA; Succinyl-CoA; Propanoyl-CoA; Tetrahydrofolate; Fumarate; 5,10-Methylenetetrahydrofolate; (S)-Malate; Citrate; 3-Oxopropanoate; Acetyl phosphate; Succinate semialdehyde; 10-Formyltetrahydrofolate; CO; HCO3-; Isocitrate; Acetoacetyl-CoA; cis-Aconitate; 5-Methyltetrahydrofolate; 5,10-Methenyltetrahydrofolate; (3S)-Citryl-CoA; (S)-Methylmalonyl-CoA; Crotonoyl-CoA; Propenoyl-CoA; 4-Hydroxybutanoic acid; (3S)-Citramalyl-CoA; 3-Hydroxypropanoate; (S)-3-Hydroxybutanoyl-CoA; (R)-Methylmalonyl-CoA; L-Malyl-CoA; 3-Hydroxypropionyl-CoA; L-erythro-3-Methylmalyl-CoA; 2-Methylfumaryl-CoA; 4-Hydroxybutyryl-CoA; 3-Methylfumaryl-CoA

Name of this pathway: Carbon fixation pathways in prokaryotes - Methanobacterium formicicum BRM9
KEGG pathway mfc00720
Class: Metabolism > Energy metabolism

Carbon fixation is an important pathway for autotrophs living in various environments. Plants and cyanobacteria fix CO2 as organic compounds using solar energy mainly by the reductive pentose phosphate cycle (also called Calvin cycle, Calvin-Benson cycle, or Calvin-Benson-Bassham cycle). There are, at least, five additional carbon fixation pathways known to exist in autotrophic bacteria and archaea, which differ in reducing compounds, energy source, and oxygen sensitivity of enzymes. (i) The reductive citric acid cycle (Arnon-Buchanan cycle) is found in microaerophiles and anaerobes, such as green sulfur bacteria. In one complete turn of this cycle, four molecules of CO2 are fixed by the enzymes that are sensitive to oxygen, resulting in the production of one molecule of oxaloacetate, which is itself an intermediate of the cycle. (ii) The reductive acetyl-CoA pathway (Wood-Ljungdahl pathway) is found in strictly anaerobic bacteria and archaea (Proteobacteria, Planctomycetes, Spirochaetes, and Euryarchaeota), some of which are methane-forming. A bifunctional enzyme, carbon monoxide dehydrogenase/acetyl-CoA synthase, catalyzes the reactions from CO2 to CO and from CO2 to a methyl group, and then to generate acetyl-CoA. (iii) The 3-hydroxypropionate bicycle is found in some green non-sulphur bacteria of the family Chloroflexaceae. In one complete turn of this bicycle, three molecules of bicarbonate are converted into one molecule of pyruvate. In addition, this bicycle provides the secondary benefit of useful intermediates for biosynthesis: acetyl-CoA, glyoxylate, and succinyl-CoA. (iv) The hydroxypropionate-hydroxybutyrate cycle is found in aerobic Crenarchaeota, Acidianus, Metallosphaera, and Sulfolobales. Some of the intermediates and the carboxylation reactions are the same as in the 3-hydroxypropionate bicycle. One complete turn of this cycle generates two molecules of acetyl-CoA, one of which is reutilized in the the cycle and the other is removed for cell material biosynthesis. (v) The dicarboxylate-hydroxybutyrate cycle was named after its intermediates: succinate (a kind of dicarboxylate) and hydroxybutyrate. This cycle has been found only in Ignicoccus hospitals, a strictly anaerobic hyperthermophilic archaea. Recent genome study suggests that this cycle may exist in Desulfurococcales (to which Ignicoccus belongs) and Thermoproteales (a taxon close to the origin of archaea). The first half of the cycle, from acetyl-CoA to succinate-CoA, corresponds to the reductive citric acid cycle and the latter half of the cycle, from succinate-CoA to two molecules of acetyl-CoA, corresponds to the hydroxypropionate-hydroxybutyrate cycle.

[Modules complete in this genome]
* Incomplete reductive citrate cycle, acetyl-CoA => oxoglutarate (M00620)

[Related pathways]
* Carbon fixation by Calvin cycle
